LPS lipid A biosynthesis in Dolosigranulum pigrum ATCC 51524

Class: Bacterial outer membrane biogenesis. Proteins placed by automatic annotation (unreviewed entries).

Member: glucosamine-1-phosphate N-acetyltransferase (EC 2.3.1.157); UDP-N-acetylglucosamine diphosphorylase (EC 2.7.7.23). Genes: glmU (HMPREF9703_00068, H3NBY7)
  alpha-D-glucosamine 1-phosphate + acetyl-CoA = N-acetyl-alpha-D-glucosamine 1-phosphate + CoA + H(+) [RHEA:13725]
  N-acetyl-alpha-D-glucosamine 1-phosphate + UTP + H(+) = UDP-N-acetyl-alpha-D-glucosamine + diphosphate [RHEA:13509]
